Vitamin B6 metabolism - Microbacterium aurum
KEGG pathway maur00750
Organism: Microbacterium aurum (Prokaryotes > Bacteria > Actinomycetota > Microbacterium)
Derived from the reference map by orthology, which does not show that the pathway is active here.
Class: Metabolism > Metabolism of cofactors and vitamins

[Reactions]
* 2-Oxo-3-hydroxy-4-phosphobutanoate <=> O-Phospho-4-hydroxy-L-threonine. O-Phospho-4-hydroxy-L-threonine + 2-Oxoglutarate <=> 2-Oxo-3-hydroxy-4-phosphobutanoate + L-Glutamate (R05085, EC 2.6.1.52). Catalysed by phosphoserine aminotransferase: BOH66_05730.
* Pyridoxine phosphate => Pyridoxal phosphate. Pyridoxine phosphate + Oxygen <=> Hydrogen peroxide + Pyridoxal phosphate (R00278, EC 1.4.3.5). Catalysed by pyridoxamine 5'-phosphate oxidase: BOH66_09570.
* D-Ribose 5-phosphate + D-Glyceraldehyde 3-phosphate + L-Glutamine => Pyridoxal phosphate. D-Ribose 5-phosphate + D-Glyceraldehyde 3-phosphate + L-Glutamine <=> Pyridoxal phosphate + L-Glutamate + 3 H2O + Orthophosphate (R10089, EC 4.3.3.6). Catalysed by pyridoxal 5'-phosphate synthase pdxS subunit: BOH66_09950; pyridoxal 5'-phosphate synthase pdxT subunit: BOH66_09955.
* O-Phospho-4-hydroxy-L-threonine => 4-Hydroxy-L-threonine. O-Phospho-4-hydroxy-L-threonine + H2O <=> 4-Hydroxy-L-threonine + Orthophosphate (R05086, EC 4.2.3.1). Catalysed by threonine synthase: BOH66_12350.
* Pyridoxal => Pyridoxal phosphate. ATP + Pyridoxal <=> ADP + Pyridoxal phosphate (R00174, EC 2.7.1.35). Catalysed by pyridoxine kinase: BOH66_09940.
* Pyridoxine <=> Pyridoxal. Pyridoxine + Oxygen <=> Pyridoxal + Hydrogen peroxide (R01711, EC 1.4.3.5). Catalysed by pyridoxamine 5'-phosphate oxidase: BOH66_09570.
* Pyridoxine => Pyridoxine phosphate. ATP + Pyridoxine <=> ADP + Pyridoxine phosphate (R01909, EC 2.7.1.35). Catalysed by pyridoxine kinase: BOH66_09940.
* Pyridoxamine phosphate => Pyridoxal phosphate. Pyridoxamine phosphate + H2O + Oxygen <=> Pyridoxal phosphate + Ammonia + Hydrogen peroxide (R00277, EC 1.4.3.5). Catalysed by pyridoxamine 5'-phosphate oxidase: BOH66_09570.
* Pyridoxamine <=> Pyridoxal. Pyridoxamine + H2O + Oxygen <=> Pyridoxal + Ammonia + Hydrogen peroxide (R01710, EC 1.4.3.5). Catalysed by pyridoxamine 5'-phosphate oxidase: BOH66_09570.
* Pyridoxamine => Pyridoxamine phosphate. ATP + Pyridoxamine <=> ADP + Pyridoxamine phosphate (R02493, EC 2.7.1.35). Catalysed by pyridoxine kinase: BOH66_09940.

[Modules complete in this genome]
* Pyridoxal phosphate biosynthesis, R5P + glyceraldehyde-3P + glutamine => pyridoxal-P (M00916)
